Cysteine biosynthesis in Pluralibacter gergoviae FB2

Genome GCF_000757785.1 (Gammaproteobacteria); 7 of 8 orthologous groups present.

- CysN, Sulfate adenylyltransferase large subunit (COG2895; EC 2.7.7.4): LG71_RS09305 (WP_043082254.1, 475 aa)
- CysC, Adenylylsulfate kinase (COG0529; EC 2.7.1.25): LG71_RS09310 (WP_043082255.1, 201 aa)
- CysH, Phosphoadenylyl sulfate (PAPS) reductase (COG0175; EC 1.8.4.8): LG71_RS09285 (WP_043082250.1, 244 aa), LG71_RS09300 (WP_043082253.1, 302 aa)
- CysJ, Sulfite reductase alpha subunit (flavoprotein) (COG0369; EC 1.8.1.2): LG71_RS09275 (WP_043082248.1, 602 aa)
- CysI, Sulfite reductase beta subunit (hemoprotein) (COG0155; EC 1.8.1.2): LG71_RS09280 (WP_043082249.1, 570 aa)
- CysE, Serine acetyltransferase (COG1045; EC 2.3.1.30): LG71_RS02230 (WP_043081076.1, 272 aa), LG71_RS09935 (WP_052097883.1, 191 aa)
- CysK, Cysteine synthase (COG0031; EC 2.5.1.47): LG71_RS11095 (WP_043082605.1, 303 aa), LG71_RS11120 (WP_043082609.1, 323 aa), LG71_RS22575 (WP_043085611.1, 349 aa)
Not found in this genome: MET3 (COG2046)
